# Protein translocation > chloroplast > inner envelope TIC translocation system > AAA-ATPase motor complex

Organism: Digitaria exilis
Source: MapMan bin assignment (PLAZA 5.0)

Protein translocation > chloroplast > inner envelope TIC translocation system > AAA-ATPase motor complex > FtsH12-FtsHi subcomplex (2):
- Dexi7A01G0009200
- Dexi7B01G0010110

Protein translocation > chloroplast > inner envelope TIC translocation system > AAA-ATPase motor complex > malate dehydrogenase component (1):
Dexi9B01G0011410

Identifier: 23.1.3.4
Parent bin: Protein translocation > chloroplast > inner envelope TIC translocation system
Child terms with annotated genes: Protein translocation > chloroplast > inner envelope TIC translocation system > AAA-ATPase motor complex > FtsH12-FtsHi subcomplex (2); Protein translocation > chloroplast > inner envelope TIC translocation system > AAA-ATPase motor complex > malate dehydrogenase component (1)
